7,8-dihydroneopterin triphosphate biosynthesis in Streptomyces actuosus

Class: Cofactor biosynthesis. Proteins placed by automatic annotation (unreviewed entries).

Sub-pathway: 7,8-dihydroneopterin triphosphate from GTP
Step 1 of 1: GTP cyclohydrolase I (EC 3.5.4.16). Genes: folE (DMT42_21755, A0A2U9P6Q9), folE (DMT42_32560, A0A2U9PAP2)
  GTP + H2O = 7,8-dihydroneopterin 3'-triphosphate + formate + H(+) [RHEA:17473]
